# Fatty acid biosynthesis - Fusobacterium varium
KEGG pathway fva00061
Organism: Fusobacterium varium (Prokaryotes > Bacteria > Fusobacteriota > Fusobacterium)
Projected from a reference pathway through KEGG orthologs, so not all of it need apply to this organism.
Class: Metabolism > Lipid metabolism

Fatty acid biosynthesis, elongation (module M00083, complete in this genome)
1. Acetyl-[acyl-carrier protein] + Malonyl-[acyl-carrier protein] => Acetoacetyl-[acp]. Acetyl-[acyl-carrier protein] + Malonyl-[acyl-carrier protein] <=> Acetoacetyl-[acp] + CO2 + Acyl-carrier protein (R04355, EC 2.3.1.179). Catalysed by 3-oxoacyl-[acyl-carrier-protein] synthase II: fabF (FV113G1_30280).
2. Acetoacetyl-[acp] <=> (3R)-3-Hydroxybutanoyl-[acyl-carrier protein]. (3R)-3-Hydroxybutanoyl-[acyl-carrier protein] + NADP+ <=> Acetoacetyl-[acp] + NADPH + H+ (R04533, EC 1.1.1.100). Catalysed by 3-oxoacyl-[acyl-carrier protein] reductase: fabG (FV113G1_21600).
3. (3R)-3-Hydroxybutanoyl-[acyl-carrier protein] <=> But-2-enoyl-[acyl-carrier protein]. (3R)-3-Hydroxybutanoyl-[acyl-carrier protein] <=> But-2-enoyl-[acyl-carrier protein] + H2O (R04428, EC 4.2.1.59). Catalysed by 3-hydroxyacyl-[acyl-carrier-protein] dehydratase: fabZ (FV113G1_08140).
4. But-2-enoyl-[acyl-carrier protein] <=> Butyryl-[acp]. Butyryl-[acp] + NAD+ <=> But-2-enoyl-[acyl-carrier protein] + NADH + H+ (R04429, EC 1.3.1.9). Catalysed by enoyl-[acyl-carrier protein] reductase II: FV113G1_26770.
5. Butyryl-[acp] + Malonyl-[acyl-carrier protein] => 3-Oxohexanoyl-[acp]. Butyryl-[acp] + Malonyl-[acyl-carrier protein] <=> 3-Oxohexanoyl-[acp] + CO2 + Acyl-carrier protein (R04952, EC 2.3.1.179). Catalysed by 3-oxoacyl-[acyl-carrier-protein] synthase II: fabF.
6. 3-Oxohexanoyl-[acp] <=> (3R)-3-Hydroxyhexanoyl-[acyl-carrier protein]. (3R)-3-Hydroxyhexanoyl-[acyl-carrier protein] + NADP+ <=> 3-Oxohexanoyl-[acp] + NADPH + H+ (R04953, EC 1.1.1.100). Catalysed by 3-oxoacyl-[acyl-carrier protein] reductase: fabG.
7. (3R)-3-Hydroxyhexanoyl-[acyl-carrier protein] <=> trans-Hex-2-enoyl-[acp]. (3R)-3-Hydroxyhexanoyl-[acyl-carrier protein] <=> trans-Hex-2-enoyl-[acp] + H2O (R04954, EC 4.2.1.59). Catalysed by 3-hydroxyacyl-[acyl-carrier-protein] dehydratase: fabZ.
8. trans-Hex-2-enoyl-[acp] <=> Hexanoyl-[acp]. Hexanoyl-[acp] + NAD+ <=> trans-Hex-2-enoyl-[acp] + NADH + H+ (R04955, EC 1.3.1.9). Catalysed by enoyl-[acyl-carrier protein] reductase II: FV113G1_26770.
9. Hexanoyl-[acp] + Malonyl-[acyl-carrier protein] => 3-Oxooctanoyl-[acp]. Hexanoyl-[acp] + Malonyl-[acyl-carrier protein] <=> 3-Oxooctanoyl-[acp] + CO2 + Acyl-carrier protein (R04957, EC 2.3.1.179). Catalysed by 3-oxoacyl-[acyl-carrier-protein] synthase II: fabF.
10. 3-Oxooctanoyl-[acp] <=> (3R)-3-Hydroxyoctanoyl-[acyl-carrier protein]. (3R)-3-Hydroxyoctanoyl-[acyl-carrier protein] + NADP+ <=> 3-Oxooctanoyl-[acp] + NADPH + H+ (R04536, EC 1.1.1.100). Catalysed by 3-oxoacyl-[acyl-carrier protein] reductase: fabG.
11. (3R)-3-Hydroxyoctanoyl-[acyl-carrier protein] <=> trans-Oct-2-enoyl-[acp]. (3R)-3-Hydroxyoctanoyl-[acyl-carrier protein] <=> trans-Oct-2-enoyl-[acp] + H2O (R04537, EC 4.2.1.59). Catalysed by 3-hydroxyacyl-[acyl-carrier-protein] dehydratase: fabZ.
12. trans-Oct-2-enoyl-[acp] <=> Octanoyl-[acp]. Octanoyl-[acp] + NAD+ <=> trans-Oct-2-enoyl-[acp] + NADH + H+ (R04958, EC 1.3.1.9). Catalysed by enoyl-[acyl-carrier protein] reductase II: FV113G1_26770.
13. Octanoyl-[acp] + Malonyl-[acyl-carrier protein] => 3-Oxodecanoyl-[acp]. Octanoyl-[acp] + Malonyl-[acyl-carrier protein] <=> 3-Oxodecanoyl-[acp] + CO2 + Acyl-carrier protein (R04960, EC 2.3.1.179). Catalysed by 3-oxoacyl-[acyl-carrier-protein] synthase II: fabF.
14. 3-Oxodecanoyl-[acp] <=> (3R)-3-Hydroxydecanoyl-[acyl-carrier protein]. (3R)-3-Hydroxydecanoyl-[acyl-carrier protein] + NADP+ <=> 3-Oxodecanoyl-[acp] + NADPH (R04534, EC 1.1.1.100). Catalysed by 3-oxoacyl-[acyl-carrier protein] reductase: fabG.
15. (3R)-3-Hydroxydecanoyl-[acyl-carrier protein] <=> trans-Dec-2-enoyl-[acp]. (3R)-3-Hydroxydecanoyl-[acyl-carrier protein] <=> trans-Dec-2-enoyl-[acp] + H2O (R04535, EC 4.2.1.59). Catalysed by 3-hydroxyacyl-[acyl-carrier-protein] dehydratase: fabZ.
16. trans-Dec-2-enoyl-[acp] <=> Decanoyl-[acp]. Decanoyl-[acp] + NAD+ <=> trans-Dec-2-enoyl-[acp] + NADH + H+ (R04961, EC 1.3.1.9). Catalysed by enoyl-[acyl-carrier protein] reductase II: FV113G1_26770.
17. Decanoyl-[acp] + Malonyl-[acyl-carrier protein] => 3-Oxododecanoyl-[acp]. Decanoyl-[acp] + Malonyl-[acyl-carrier protein] <=> 3-Oxododecanoyl-[acp] + CO2 + Acyl-carrier protein (R04963, EC 2.3.1.179). Catalysed by 3-oxoacyl-[acyl-carrier-protein] synthase II: fabF.
18. 3-Oxododecanoyl-[acp] <=> (3R)-3-Hydroxydodecanoyl-[acyl-carrier protein]. (3R)-3-Hydroxydodecanoyl-[acyl-carrier protein] + NADP+ <=> 3-Oxododecanoyl-[acp] + NADPH + H+ (R04964, EC 1.1.1.100). Catalysed by 3-oxoacyl-[acyl-carrier protein] reductase: fabG.
19. (3R)-3-Hydroxydodecanoyl-[acyl-carrier protein] <=> trans-Dodec-2-enoyl-[acp]. (3R)-3-Hydroxydodecanoyl-[acyl-carrier protein] <=> trans-Dodec-2-enoyl-[acp] + H2O (R04965, EC 4.2.1.59). Catalysed by 3-hydroxyacyl-[acyl-carrier-protein] dehydratase: fabZ.
20. trans-Dodec-2-enoyl-[acp] <=> Dodecanoyl-[acyl-carrier protein]. Dodecanoyl-[acyl-carrier protein] + NAD+ <=> trans-Dodec-2-enoyl-[acp] + NADH + H+ (R04724, EC 1.3.1.9). Catalysed by enoyl-[acyl-carrier protein] reductase II: FV113G1_26770.
21. Dodecanoyl-[acyl-carrier protein] + Malonyl-[acyl-carrier protein] => 3-Oxotetradecanoyl-[acp]. Dodecanoyl-[acyl-carrier protein] + Malonyl-[acyl-carrier protein] <=> 3-Oxotetradecanoyl-[acp] + CO2 + Acyl-carrier protein (R04726, EC 2.3.1.179). Catalysed by 3-oxoacyl-[acyl-carrier-protein] synthase II: fabF.
22. 3-Oxotetradecanoyl-[acp] <=> (3R)-3-Hydroxytetradecanoyl-[acyl-carrier protein]. (3R)-3-Hydroxytetradecanoyl-[acyl-carrier protein] + NADP+ <=> 3-Oxotetradecanoyl-[acp] + NADPH + H+ (R04566, EC 1.1.1.100). Catalysed by 3-oxoacyl-[acyl-carrier protein] reductase: fabG.
23. (3R)-3-Hydroxytetradecanoyl-[acyl-carrier protein] <=> trans-Tetradec-2-enoyl-[acp]. (3R)-3-Hydroxytetradecanoyl-[acyl-carrier protein] <=> trans-Tetradec-2-enoyl-[acp] + H2O (R04568, EC 4.2.1.59). Catalysed by 3-hydroxyacyl-[acyl-carrier-protein] dehydratase: fabZ.
24. trans-Tetradec-2-enoyl-[acp] <=> Tetradecanoyl-[acp]. Tetradecanoyl-[acp] + NAD+ <=> trans-Tetradec-2-enoyl-[acp] + NADH + H+ (R04966, EC 1.3.1.9). Catalysed by enoyl-[acyl-carrier protein] reductase II: FV113G1_26770.
25. Tetradecanoyl-[acp] + Malonyl-[acyl-carrier protein] => 3-Oxohexadecanoyl-[acp]. Tetradecanoyl-[acp] + Malonyl-[acyl-carrier protein] <=> 3-Oxohexadecanoyl-[acp] + CO2 + Acyl-carrier protein (R04968, EC 2.3.1.179). Catalysed by 3-oxoacyl-[acyl-carrier-protein] synthase II: fabF.
26. 3-Oxohexadecanoyl-[acp] <=> (3R)-3-Hydroxypalmitoyl-[acyl-carrier protein]. (3R)-3-Hydroxypalmitoyl-[acyl-carrier protein] + NADP+ <=> 3-Oxohexadecanoyl-[acp] + NADPH + H+ (R04543, EC 1.1.1.100). Catalysed by 3-oxoacyl-[acyl-carrier protein] reductase: fabG.
27. (3R)-3-Hydroxypalmitoyl-[acyl-carrier protein] <=> trans-Hexadec-2-enoyl-[acp]. (3R)-3-Hydroxypalmitoyl-[acyl-carrier protein] <=> trans-Hexadec-2-enoyl-[acp] + H2O (R04544, EC 4.2.1.59). Catalysed by 3-hydroxyacyl-[acyl-carrier-protein] dehydratase: fabZ.
28. trans-Hexadec-2-enoyl-[acp] <=> Hexadecanoyl-[acp]. Hexadecanoyl-[acp] + NAD+ <=> trans-Hexadec-2-enoyl-[acp] + NADH + H+ (R04969, EC 1.3.1.9). Catalysed by enoyl-[acyl-carrier protein] reductase II: FV113G1_26770.

Fatty acid biosynthesis, initiation (module M00082, complete in this genome)
1. Acetyl-CoA <=> Malonyl-CoA. ATP + Acetyl-CoA + HCO3- <=> ADP + Orthophosphate + Malonyl-CoA (R00742, EC 6.4.1.2). Catalysed by acetyl-CoA carboxylase, biotin carboxylase subunit: accC (FV113G1_29180); acetyl-CoA carboxylase carboxyl transferase subunit alpha: accA (FV113G1_07110); acetyl-CoA carboxylase carboxyl transferase subunit beta: accD (FV113G1_07100); acetyl-CoA carboxylase biotin carboxyl carrier protein: FV113G1_22830, FV113G1_29190.
2. Malonyl-CoA => Malonyl-[acyl-carrier protein]. Malonyl-CoA + Acyl-carrier protein <=> CoA + Malonyl-[acyl-carrier protein] (R01626, EC 2.3.1.39). Catalysed by [acyl-carrier-protein] S-malonyltransferase: fabD (FV113G1_30300).
3. From the substrate of step 1: Acetyl-CoA => Acetyl-[acyl-carrier protein]. Reaction R01624. No gene is listed for this step.
4. Acetyl-[acyl-carrier protein] + Malonyl-[acyl-carrier protein] => Acetoacetyl-[acp]. Reaction R04355 (fabF), as in step 1 of module M00083.
* Alternative to steps 3-4: Acetyl-CoA + Malonyl-[acyl-carrier protein] => Acetoacetyl-[acp]. Acetyl-CoA + Malonyl-[acyl-carrier protein] <=> Acetoacetyl-[acp] + CoA + CO2 (R10707, EC 2.3.1.180). Catalysed by 3-oxoacyl-[acyl-carrier-protein] synthase III: fabH (FV113G1_30310).

Further reactions
* Hexadecanoic acid => Palmitoyl-CoA. ATP + Hexadecanoic acid + CoA <=> AMP + Palmitoyl-CoA + Diphosphate (R01280, EC 6.2.1.3). Catalysed by long-chain-fatty-acid---CoA ligase: FV113G1_24620, FV113G1_24640.
* Acyl-[acyl-carrier protein] + Malonyl-[acyl-carrier protein] => 3-Oxoacyl-[acyl-carrier protein]. Acyl-[acyl-carrier protein] + Malonyl-[acyl-carrier protein] <=> 3-Oxoacyl-[acyl-carrier protein] + CO2 + Acyl-carrier protein (R02768, EC 2.3.1.179). Catalysed by 3-oxoacyl-[acyl-carrier-protein] synthase II: fabF.
* 3-Oxoacyl-[acyl-carrier protein] <=> (3R)-3-Hydroxyacyl-[acyl-carrier protein]. (3R)-3-Hydroxyacyl-[acyl-carrier protein] + NADP+ <=> 3-Oxoacyl-[acyl-carrier protein] + NADPH + H+ (R02767, EC 1.1.1.100). Catalysed by 3-oxoacyl-[acyl-carrier protein] reductase: fabG.
* (3R)-3-Hydroxyacyl-[acyl-carrier protein] <=> trans-2,3-Dehydroacyl-[acyl-carrier protein]. (3R)-3-Hydroxyacyl-[acyl-carrier protein] <=> trans-2,3-Dehydroacyl-[acyl-carrier protein] + H2O (R10208, EC 4.2.1.59). Catalysed by 3-hydroxyacyl-[acyl-carrier-protein] dehydratase: fabZ.
* trans-2,3-Dehydroacyl-[acyl-carrier protein] <=> Acyl-[acyl-carrier protein]. Acyl-[acyl-carrier protein] + NAD+ <=> trans-2,3-Dehydroacyl-[acyl-carrier protein] + NADH + H+ (R01403, EC 1.3.1.9). Catalysed by enoyl-[acyl-carrier protein] reductase II: FV113G1_26770.
* Hexadecanoyl-[acp] + Malonyl-[acyl-carrier protein] => 3-Oxostearoyl-[acp]. Hexadecanoyl-[acp] + Malonyl-[acyl-carrier protein] <=> 3-Oxostearoyl-[acp] + Acyl-carrier protein + CO2 (R07762, EC 2.3.1.179). Catalysed by 3-oxoacyl-[acyl-carrier-protein] synthase II: fabF.
* 3-Oxostearoyl-[acp] <=> (3R)-3-Hydroxyoctadecanoyl-[acyl-carrier protein]. 3-Oxostearoyl-[acp] + NADPH + H+ <=> (3R)-3-Hydroxyoctadecanoyl-[acyl-carrier protein] + NADP+ (R07763, EC 1.1.1.100). Catalysed by 3-oxoacyl-[acyl-carrier protein] reductase: fabG.
* (3R)-3-Hydroxyoctadecanoyl-[acyl-carrier protein] <=> (2E)-Octadecenoyl-[acp]. (3R)-3-Hydroxyoctadecanoyl-[acyl-carrier protein] <=> (2E)-Octadecenoyl-[acp] + H2O (R07764, EC 2.3.1.-, 4.2.1.-). Catalysed by 3-hydroxyacyl-[acyl-carrier-protein] dehydratase: fabZ.
* (2E)-Octadecenoyl-[acp] <=> Octadecanoyl-[acyl-carrier protein]. (2E)-Octadecenoyl-[acp] + NADH + H+ <=> Octadecanoyl-[acyl-carrier protein] + NAD+ (R07765, EC 1.3.1.9). Catalysed by enoyl-[acyl-carrier protein] reductase II: FV113G1_26770.
* Long-chain fatty acid => Long-chain acyl-CoA. ATP + Long-chain fatty acid + CoA <=> AMP + Diphosphate + Long-chain acyl-CoA (R00390, EC 6.2.1.3). Catalysed by long-chain-fatty-acid---CoA ligase: FV113G1_24620, FV113G1_24640.

Other genes on the map
* acpP (FV113G1_30290): acyl carrier protein [K02078]

Compounds on the reference map, across all species
Acetyl-CoA; Malonyl-CoA; Palmitoyl-CoA; Acyl-[acyl-carrier protein]; Acyl-carrier protein; Hexadecanoic acid; Malonate; Long-chain fatty acid; 3-Oxoacyl-[acyl-carrier protein]; trans-2,3-Dehydroacyl-[acyl-carrier protein]; (9Z)-Octadecenoic acid; Oleoyl-[acyl-carrier protein]; Malonyl-[acyl-carrier protein]; (3R)-3-Hydroxyacyl-[acyl-carrier protein]; Octadecanoic acid; Decanoic acid; Dodecanoic acid; Long-chain acyl-CoA; Acetyl-[acyl-carrier protein]; Octadecanoyl-[acyl-carrier protein]; cis-Dec-3-enoyl-[acp]; But-2-enoyl-[acyl-carrier protein]; (3R)-3-Hydroxybutanoyl-[acyl-carrier protein]; (3R)-3-Hydroxydecanoyl-[acyl-carrier protein]; (3R)-3-Hydroxyoctanoyl-[acyl-carrier protein]; (3R)-3-Hydroxypalmitoyl-[acyl-carrier protein]; (3R)-3-Hydroxytetradecanoyl-[acyl-carrier protein]; Dodecanoyl-[acyl-carrier protein]; Acetoacetyl-[acp]; Butyryl-[acp]; 3-Oxohexanoyl-[acp]; (3R)-3-Hydroxyhexanoyl-[acyl-carrier protein]; trans-Hex-2-enoyl-[acp]; Hexanoyl-[acp]; 3-Oxooctanoyl-[acp]; trans-Oct-2-enoyl-[acp]; Octanoyl-[acp]; 3-Oxodecanoyl-[acp]; trans-Dec-2-enoyl-[acp]; Decanoyl-[acp]; 3-Oxododecanoyl-[acp]; (3R)-3-Hydroxydodecanoyl-[acyl-carrier protein]; trans-Dodec-2-enoyl-[acp]; 3-Oxotetradecanoyl-[acp]; trans-Tetradec-2-enoyl-[acp]; Tetradecanoyl-[acp]; 3-Oxohexadecanoyl-[acp]; trans-Hexadec-2-enoyl-[acp]; Hexadecanoyl-[acp]; Octanoic acid; Tetradecanoic acid; (9Z)-Hexadecenoic acid; 3-Oxostearoyl-[acp]; (3R)-3-Hydroxyoctadecanoyl-[acyl-carrier protein]; (2E)-Octadecenoyl-[acp]; Hexadecenoyl-[acyl-carrier protein]; Long-chain acyl-[acyl-carrier protein]; n-7 Unsaturated acyl-[acyl-carrier protein]

Modules complete in this genome
* beta-Oxidation, acyl-CoA synthesis (M00086)
* Fatty acid biosynthesis, initiation (M00082)
* Fatty acid biosynthesis, elongation (M00083)

Related pathways
* Citrate cycle (TCA cycle); Fatty acid degradation; beta-Alanine metabolism; Glycerolipid metabolism; Glycerophospholipid metabolism; Pyruvate metabolism
